Pathway: Ribosome - Janthinobacterium tructae
KEGG pathway jas03010
Organism: Janthinobacterium tructae (Prokaryotes > Bacteria > Betaproteobacteria > Janthinobacterium)
Projected from a reference pathway through KEGG orthologs, so not all of it need apply to this organism.
Class: Genetic Information Processing > Translation

[Genes]
- FJQ89_16935: 16S ribosomal RNA [K01977]
- FJQ89_16960: 16S ribosomal RNA [K01977]
- FJQ89_17915: 16S ribosomal RNA [K01977]
- FJQ89_17975: 16S ribosomal RNA [K01977]
- FJQ89_21510: 16S ribosomal RNA [K01977]
- FJQ89_21605: 16S ribosomal RNA [K01977]
- FJQ89_22865: 16S ribosomal RNA [K01977]
- FJQ89_25455: 16S ribosomal RNA [K01977]
- FJQ89_16920: 23S ribosomal RNA [K01980]
- FJQ89_16945: 23S ribosomal RNA [K01980]
- FJQ89_17900: 23S ribosomal RNA [K01980]
- FJQ89_17960: 23S ribosomal RNA [K01980]
- FJQ89_21525: 23S ribosomal RNA [K01980]
- FJQ89_21620: 23S ribosomal RNA [K01980]
- FJQ89_22880: 23S ribosomal RNA [K01980]
- FJQ89_25470: 23S ribosomal RNA [K01980]
- rrf (FJQ89_16915): 5S ribosomal RNA [K01985]
- rrf (FJQ89_16940): 5S ribosomal RNA [K01985]
- rrf (FJQ89_17895): 5S ribosomal RNA [K01985]
- rrf (FJQ89_17955): 5S ribosomal RNA [K01985]
- rrf (FJQ89_21530): 5S ribosomal RNA [K01985]
- rrf (FJQ89_21625): 5S ribosomal RNA [K01985]
- rrf (FJQ89_21630): 5S ribosomal RNA [K01985]
- rrf (FJQ89_22885): 5S ribosomal RNA [K01985]
- rrf (FJQ89_25475): 5S ribosomal RNA [K01985]
- FJQ89_24655: 30S ribosomal protein S1 [K02945]
- rpsB (FJQ89_02165): 30S ribosomal protein S2 [K02967]
- rpsC (FJQ89_20235): 30S ribosomal protein S3 [K02982]
- rpsD (FJQ89_20330): 30S ribosomal protein S4 [K02986]
- FJQ89_20290: 30S ribosomal protein S5 [K02988]
- rpsF (FJQ89_11675): 30S ribosomal protein S6 [K02990]
- rpsG (FJQ89_20155): 30S ribosomal protein S7 [K02992]
- rpsH (FJQ89_20275): 30S ribosomal protein S8 [K02994]
- rpsI (FJQ89_22005): 30S ribosomal protein S9 [K02996]
- rpsJ (FJQ89_20170): 30S ribosomal protein S10 [K02946]
- rpsK (FJQ89_20325): 30S ribosomal protein S11 [K02948]
- rpsL (FJQ89_20150): 30S ribosomal protein S12 [K02950]
- rpsM (FJQ89_20320): 30S ribosomal protein S13 [K02952]
- rpsN (FJQ89_20270): 30S ribosomal protein S14 [K02954]
- rpsO (FJQ89_10590): 30S ribosomal protein S15 [K02956]
- rpsP (FJQ89_24155): 30S ribosomal protein S16 [K02959]
- rpsQ (FJQ89_20250): 30S ribosomal protein S17 [K02961]
- rpsR (FJQ89_11665): 30S ribosomal protein S18 [K02963]
- rpsS (FJQ89_20225): 30S ribosomal protein S19 [K02965]
- rpsT (FJQ89_25265): 30S ribosomal protein S20 [K02968]
- rpsU (FJQ89_13990): 30S ribosomal protein S21 [K02970]
- rplA (FJQ89_19985): 50S ribosomal protein L1 [K02863]
- rplB (FJQ89_20220): 50S ribosomal protein L2 [K02886]
- rplC (FJQ89_20205): 50S ribosomal protein L3 [K02906]
- rplD (FJQ89_20210): 50S ribosomal protein L4 [K02926]
- rplE (FJQ89_20265): 50S ribosomal protein L5 [K02931]
- rplF (FJQ89_20280): 50S ribosomal protein L6 [K02933]
- FJQ89_11660: 50S ribosomal protein L9 [K02939]
- FJQ89_19990: 50S ribosomal protein L10 [K02864]
- rplK (FJQ89_19980): 50S ribosomal protein L11 [K02867]
- rplL (FJQ89_19995): 50S ribosomal protein L7/L12 [K02935]
- rplM (FJQ89_22000): 50S ribosomal protein L13 [K02871]
- rplN (FJQ89_20255): 50S ribosomal protein L14 [K02874]
- rplO (FJQ89_20300): 50S ribosomal protein L15 [K02876]
- rplP (FJQ89_20240): 50S ribosomal protein L16 [K02878]
- rplQ (FJQ89_20340): 50S ribosomal protein L17 [K02879]
- FJQ89_20285: 50S ribosomal protein L18 [K02881]
- FJQ89_24170: 50S ribosomal protein L19 [K02884]
- rplT (FJQ89_08770): 50S ribosomal protein L20 [K02887]
- rplU (FJQ89_23280): 50S ribosomal protein L21 [K02888]
- FJQ89_20230: 50S ribosomal protein L22 [K02890]
- FJQ89_20215: 50S ribosomal protein L23 [K02892]
- rplX (FJQ89_20260): 50S ribosomal protein L24 [K02895]
- FJQ89_20525: 50S ribosomal protein L25/general stress protein Ctc [K02897]
- FJQ89_23285: 50S ribosomal protein L27 [K02899]
- rpmB (FJQ89_13110): 50S ribosomal protein L28 [K02902]
- FJQ89_20245: 50S ribosomal protein L29 [K02904]
- rpmD (FJQ89_20295): 50S ribosomal protein L30 [K02907]
- FJQ89_15420: type
- rpmF (FJQ89_09805): 50S ribosomal protein L32 [K02911]
- rpmG (FJQ89_13115): 50S ribosomal protein L33 [K02913]
- rpmH (FJQ89_17085): 50S ribosomal protein L34 [K02914]
- rpmI (FJQ89_08775): 50S ribosomal protein L35 [K02916]
- rpmJ (FJQ89_20315): 50S ribosomal protein L36 [K02919]
